Nitrogen metabolism - Salimicrobium sp. PL1-032A
KEGG pathway sapl00910
Organism: Salimicrobium sp. PL1-032A (Prokaryotes > Bacteria > Bacilli > Salimicrobium)
The steps and any description are KEGG's general ones. This genome's genes are matched to them by orthology.
Only part of this genome's gene assignments is listed here.
Class: Metabolism > Energy metabolism

The biological process of the nitrogen cycle is a complex interplay among different microorganisms catalyzing different reactions, where nitrogen is found in various oxidation states ranging from +5 in nitrate to -3 in ammonia. The core nitrogen cycle involves four reduction pathways and two oxidation pathways. Nitrogen fixation is the process of reducing atmospheric molecular nitrogen to ammonia, a biologically useful reduced form incorporated into amino acids and other vital compounds. The ability of fixing atmospheric nitrogen by the nitrogenase enzyme complex is present in restricted prokaryotes (diazotrophs). The other reduction pathways are assimilatory nitrate reduction and dissimilatory nitrate reduction both for conversion to ammonia, and denitrification. Denitrification is a respiration in which nitrate or nitrite is reduced as a terminal electron acceptor under low oxygen or anoxic conditions, producing gaseous nitrogen compounds (N2, NO and N2O) to the atmosphere. The two oxidation pathways are nitrification and anaerobic ammonium oxidation (anammox). Nitrification is the oxidation of ammonia (NH3) with oxygen into nitrite followed by the oxidation of nitrite into nitrate. The first step is performed by ammonia-oxidizing microorganisms (e.g., Nitrosomonas and Nitrosococcus) and the second step by nitrite-oxidizing microorganisms (e.g., Nitrobacter). Anammox is a biochemical process of oxidizing ammonium (NH4+) into dinitrogen gas (N2) using nitrite as an electron acceptor. It occurs in the anammoxosome, a membrane bound compartment inside the cytoplasm, of anammox bacteria (e.g., Planctomycetes).

## Reactions
- Ammonia => L-Glutamine. ATP + L-Glutamate + Ammonia <=> ADP + Orthophosphate + L-Glutamine (R00253, EC 6.3.1.2). Catalysed by glutamine synthetase: glnA (U0355_07430).
